One subsystem of EMBL GEMs Bacillus acidicola FJAT 2406, a genome-scale metabolic model of Bacillus acidicola FJAT 2406: 3 reactions and 4 genes.
The model file names no subsystems; reactions are grouped by the subsystem or pathway that their identifiers have in BiGG, VMH, KEGG or MetaCyc, so a group may be only a fragment of its pathway.

- FMN + H2O => Phosphate + Riboflavin in the cytosol. ACP1 FMN (EC 3.1.3.2), encoded by WP_083953324.1.
- GTP + 3 H2O => Formate + 2 H+ + Diphosphate + 2 5 Diamino 6 hydroxy 4 5 phosphoribosylamino pyrimidine in the cytosol. GTP cyclohydrolase II, encoded by WP_066266060.1 or WP_083953014.1.
- H+ + H2O + 2 5 Diamino 6 hydroxy 4 5 phosphoribosylamino pyrimidine => 5-Amino-6-(5'-phosphoribosylamino)uracil + Ammonium in the cytosol. Diaminohydroxyphosphoribosylaminopyrimidine deaminase, encoded by WP_066266054.1.

Genes: WP_083953324.1, WP_066266054.1, WP_066266060.1, WP_083953014.1

Subsystem: Riboflavin metabolism